Organism: Aquimarina atlantica. Proteins placed by automatic annotation (unreviewed entries).

Sub-pathway: XMP from IMP
Step 1 of 1: IMP dehydrogenase (EC 1.1.1.205). Genes: guaB (ATO12_19605, A0A023BT75)
  IMP + NAD(+) + H2O = XMP + NADH + H(+) [RHEA:11708]

Pathway: XMP biosynthesis via de novo pathway (purine metabolism) in Aquimarina atlantica.
